Organism: Caldibacillus thermoamylovorans. Proteins placed by automatic annotation (unreviewed entries).

Sub-pathway: NH(3) and pyruvate from L-alanine
Step 1 of 1: alanine dehydrogenase (EC 1.4.1.1). Genes: ald (BT1A1_1331, A0A090IXI0)
  L-alanine + NAD(+) + H2O = pyruvate + NH4(+) + NADH + H(+) [RHEA:18405]

Pathway: L-alanine degradation via dehydrogenase pathway (amino-acid degradation) in Caldibacillus thermoamylovorans.
